Organism: Ellagibacter isourolithinifaciens. Proteins placed by automatic annotation (unreviewed entries).

Sub-pathway: (S)-tetrahydrodipicolinate from L-aspartate
Step 1 of 4: aspartate kinase (EC 2.7.2.4). Genes: F8C90_04840 (A0A6N6NMA6)
  L-aspartate + ATP = 4-phospho-L-aspartate + ADP [RHEA:23776]
Step 2 of 4: aspartate-semialdehyde dehydrogenase (EC 1.2.1.11). Genes: asd (F8C90_04845, A0A6N6NP66)
  L-aspartate 4-semialdehyde + phosphate + NADP(+) = 4-phospho-L-aspartate + NADPH + H(+) [RHEA:24284]
Step 3 of 4: 4-hydroxy-tetrahydrodipicolinate synthase (EC 4.3.3.7). Genes: dapA (F8C90_00750, A0A6N6NUE1)
  L-aspartate 4-semialdehyde + pyruvate = (2S,4S)-4-hydroxy-2,3,4,5-tetrahydrodipicolinate + H2O + H(+) [RHEA:34171]
Step 4 of 4: 4-hydroxy-tetrahydrodipicolinate reductase (EC 1.17.1.8). Genes: dapB (F8C90_00745, A0A6N6NPD4)
  (S)-2,3,4,5-tetrahydrodipicolinate + NADP(+) + H2O = (2S,4S)-4-hydroxy-2,3,4,5-tetrahydrodipicolinate + NADPH + H(+) [RHEA:35331]
  (S)-2,3,4,5-tetrahydrodipicolinate + NAD(+) + H2O = (2S,4S)-4-hydroxy-2,3,4,5-tetrahydrodipicolinate + NADH + H(+) [RHEA:35323]

Sub-pathway: LL-2,6-diaminopimelate from (S)-tetrahydrodipicolinate (aminotransferase route)
Step 1 of 1: LL-diaminopimelate aminotransferase (EC 2.6.1.83). Genes: F8C90_03540 (A0A6N6NNX8)
  (2S,6S)-2,6-diaminopimelate + 2-oxoglutarate = (S)-2,3,4,5-tetrahydrodipicolinate + L-glutamate + H2O + H(+) [RHEA:23988]

Sub-pathway: DL-2,6-diaminopimelate from LL-2,6-diaminopimelate
Step 1 of 1: diaminopimelate epimerase (EC 5.1.1.7). Genes: dapF (F8C90_00820, A0A6N6NUV1)
  (2S,6S)-2,6-diaminopimelate = meso-2,6-diaminopimelate [RHEA:15393]

Sub-pathway: L-lysine from DL-2,6-diaminopimelate
Step 1 of 1: diaminopimelate decarboxylase (EC 4.1.1.20). Genes: lysA (F8C90_04630, A0A6N6NM76)
  meso-2,6-diaminopimelate + H(+) = L-lysine + CO2 [RHEA:15101]

Pathway: L-lysine biosynthesis via DAP pathway (amino-acid biosynthesis) in Ellagibacter isourolithinifaciens.
